# Biosynthesis of various plant secondary metabolites - Humibacter ginsenosidimutans
KEGG pathway huw00999
Organism: Humibacter ginsenosidimutans (Prokaryotes > Bacteria > Actinomycetota > Humibacter)
The steps and any description are KEGG's general ones. This genome's genes are matched to them by orthology.
Only part of this genome's gene assignments is listed here.
Class: Metabolism > Biosynthesis of other secondary metabolites

Reactions
L-Methionine => S-Adenosyl-L-methionine. Orthophosphate + Diphosphate + S-Adenosyl-L-methionine <=> ATP + L-Methionine + H2O (R00177, EC 2.5.1.6). Catalysed by S-adenosylmethionine synthetase: FPZ11_02600.
cis-beta-D-Glucosyl-2-hydroxycinnamate => cis-2-Hydroxycinnamate. cis-beta-D-Glucosyl-2-hydroxycinnamate + H2O <=> cis-2-Hydroxycinnamate + D-Glucose (R04998, EC 3.2.1.21). Catalysed by beta-glucosidase: FPZ11_04620, FPZ11_04630, FPZ11_10840, FPZ11_12035, FPZ11_13880; beta-glucosidase: FPZ11_08550, FPZ11_11605, FPZ11_14860, FPZ11_17115.
